# Vibrio europaeus EX1

Carbohydrate-active enzymes of this genome, by CAZy family (locus or protein name [GenBank protein]).
Taxonomy ID: 300876
Lineage: cellular organisms; Bacteria; Pseudomonadati; Pseudomonadota; Gammaproteobacteria; Vibrionales; Vibrionaceae; Vibrio; Vibrio oreintalis group
Glycoside Hydrolases (GH) in 44 proteins; GlycosylTransferases (GT) in 36 proteins; Carbohydrate Esterases (CE) in 6 proteins; Auxiliary Activitys (AA) in 2 proteins; Carbohydrate-Binding Modules (CBM) in 17 proteins

GH1 (2): ACMVO4_16375 [XOE02482.1]; ACMVO4_10720 [XOD99181.1]
GH2 (2): ACMVO4_03295 [XOE00596.1]; ACMVO4_03345 (EbgA) [XOE00606.1]
GH3 (2): ACMVO4_22885 [XOE02167.1]; ACMVO4_02975 (NagZ) [XOE00540.1]
GH4 (1): ACMVO4_18035 [XOE02801.1]
GH9 (1): ACMVO4_02685 [XOE00485.1]
GH13 (7): ACMVO4_21615 [XOE01924.1]; ACMVO4_11680 (TreC) [XOD99343.1]; ACMVO4_18390 [XOE02869.1]; ACMVO4_22425 [XOE03121.1]; ACMVO4_21595 [XOE01920.1]; ACMVO4_23460 [XOE02275.1]; ACMVO4_21305 [XOE01864.1]
GH18+CBM5 (1): ACMVO4_17795 [XOE02755.1]
GH19+CBM5 (1): ACMVO4_03795 [XOE00691.1]
GH20 (3): ACMVO4_15560 [XOE02326.1]; ACMVO4_02675 [XOE00483.1]; ACMVO4_04135 [XOE00753.1]
GH23 (4): ACMVO4_04060 (MltF) [XOE00739.1]; ACMVO4_01820 (MltC) [XOE00317.1]; ACMVO4_03050 [XOE00555.1]; ACMVO4_03015 (SltY) [XOE00548.1]
GH23+CBM50+CBM50+CBM50 (1): ACMVO4_11790 [XOD99365.1]
GH32 (1): ACMVO4_06385 [XOE01180.1]
GH33 (1): ACMVO4_17290 (fragment) [XOE02657.1]
GH36 (2): ACMVO4_05415 [XOE01001.1]; ACMVO4_03300 [XOE00597.1]
GH38 (1): ACMVO4_23465 [XOE02276.1]
GH63 (1): ACMVO4_03305 (YgjK) [XOE00598.1]
GH73 (1): ACMVO4_11260 (FlgJ) [XOD99265.1]
GH77 (1): ACMVO4_16845 (MalQ) [XOE02573.1]
GH94 (1): ACMVO4_02670 [XOE00482.1]
GH99 (1): ACMVO4_09825 [XOD99012.1]
GH102 (1): ACMVO4_03695 (MltA) [XOE00671.1]
GH103 (1): ACMVO4_10590 [XOD99158.1]
GHnc (2): ACMVO4_13070 [XOD99603.1]; ACMVO4_07480 [XOE01479.1]
GT1 (1): ACMVO4_12910 [XOD99580.1]
GT2 (9): ACMVO4_00965 [XOE00173.1]; ACMVO4_00925 [XOE00165.1]; ACMVO4_07945 [XOD98656.1]; ACMVO4_00770 [XOE00134.1]; ACMVO4_23055 [XOE02200.1]; ACMVO4_20905 [XOE01788.1]; ACMVO4_05605 [XOE01034.1]; ACMVO4_00920 [XOE00164.1]; ACMVO4_08445 [XOD98750.1]
GT4 (4): ACMVO4_07905 [XOD98649.1]; ACMVO4_07900 [XOD98648.1]; ACMVO4_07940 [XOD98655.1]; ACMVO4_07910 [XOD98650.1]
GT4+CE4 (1): ACMVO4_00835 [XOE00147.1]
GT5 (1): ACMVO4_05190 (GlgA) [XOE00957.1]
GT9 (4): ACMVO4_00765 [XOE00133.1]; ACMVO4_00775 [XOE00135.1]; ACMVO4_00785 [XOE00137.1]; ACMVO4_00825 (WaaF) [XOE00145.1]
GT19 (1): ACMVO4_11835 (LpxB) [XOD99374.1]
GT26 (1): ACMVO4_20890 [XOE01785.1]
GT28 (1): ACMVO4_12305 (MurG) [XOD99466.1]
GT30 (1): ACMVO4_00815 (WaaA) [XOE00143.1]
GT32 (1): ACMVO4_00820 [XOE00144.1]
GT35 (1): ACMVO4_16840 [XOE02572.1]
GT44 (1): ACMVO4_24730 (fragment) [XOE03232.1]
GT51 (2): ACMVO4_14155 [XOD99791.1]; ACMVO4_02620 (MrcB) [XOE00472.1]
GT119 (2): ACMVO4_12310 (FtsW) [XOD99467.1]; ACMVO4_11605 (RodA) [XOD99333.1]
GT121 (2): ACMVO4_07920 [XOE01480.1]; ACMVO4_00830 [XOE00146.1]
GTnc (3): ACMVO4_07930 [XOD98653.1]; ACMVO4_00875 (PseG) [XOE00155.1]; ACMVO4_20895 [XOE01786.1]
CE4 (1): ACMVO4_23315 (PuuE) [XOE02248.1]
CE9 (3): ACMVO4_15625 (NagA) [XOE02339.1]; ACMVO4_04160 (NagA) [XOE00758.1]; ACMVO4_17240 (NagA) [XOE02647.1]
CE11 (1): ACMVO4_12280 (LpxC) [XOD99461.1]
AA10+CBM5 (1): ACMVO4_15895 [XOE02391.1]
AA10+CBM73 (1): ACMVO4_18535 (GbpA) [XOE03090.1]
CBM5+CBM5 (1): ACMVO4_23105 [XOE02209.1]
CBM5+GH18 (1): ACMVO4_20510 [XOE01711.1]
CBM34+GH13 (1): ACMVO4_21600 (MalZ) [XOE01921.1]
CBM41+CBM48+GH13+GH13 (1): ACMVO4_20030 (PulA) [XOE01621.1]
CBM48+GH13 (2): ACMVO4_17300 (GlgX) [XOE02659.1]; ACMVO4_16850 (GlgB) [XOE02574.1]
CBM50 (3): ACMVO4_02420 (NlpD) [XOE00434.1]; ACMVO4_21970 [XOE03118.1]; ACMVO4_00175 [XOE00029.1]
CBM50+CBM50+CBM50 (1): ACMVO4_13800 [XOD99736.1]
CBM51+CBM51 (1): ACMVO4_06340 [XOE01171.1]